Organism: Daucus carota
Source: MapMan bin assignment (PLAZA 5.0)

Genes assigned to this bin (1):
- DCAR_021441

MapMan bin: Coenzyme metabolism > chlorophyll metabolism > chlorophyll catabolism > PAO-phyllobilin pathway > red chlorophyll catabolite reductase (RCCR)
Identifier: 7.13.2.5.4
Parent bin: Coenzyme metabolism > chlorophyll metabolism > chlorophyll catabolism > PAO-phyllobilin pathway
